One subsystem of 206043.3 (emmamglass/ProbioticsAndWomensHealth), a genome-scale metabolic model of Actinomyces oricola: 79 reactions and 80 genes.
The model file names no subsystems; reactions are grouped by the subsystem or pathway that their identifiers have in BiGG, VMH, KEGG or MetaCyc, so a group may be only a fragment of its pathway.
Gene identifiers with a prefix, such as actz:CWT12_05175, appear to be sequence matches in KEGG and can belong to other species.

reaction | equation | compartment | EC | gene rule | PMID
GTP:pyruvate 2-O-phosphotransferase | GDP + Phosphoenolpyruvate + H+ ⇌ Pyruvate + GTP | cytosol | 2.7.1.40 | actz:CWT12_05175 | -
dATP:pyruvate O2-phosphotransferase | dGDP + Phosphoenolpyruvate + H+ ⇌ dGTP + Pyruvate | cytosol | 2.7.1.40 | actz:CWT12_05175 | -
dATP:pyruvate 2-O-phosphotransferase | dADP + Phosphoenolpyruvate + H+ ⇌ dATP + Pyruvate | cytosol | 2.7.1.40 | actz:CWT12_05175 | -
Dadp Phosphotransferase | ATP + dADP ⇌ ADP + dATP | cytosol | 2.7.4.6 | asla:NCTC11923_02316 | -
2'-Deoxyguanosine 5'-triphosphate diphosphohydrolase | H2O + dGTP → dGMP + PPi + 2 H+ | cytosol | 3.6.1.-, 3.6.1.19 | air:NCTC12972_00536 or gct:GC56T3_0826 | -
Dgmp Phosphotransferase | ATP + H+ + dGMP ⇌ ADP + dGDP | cytosol | 2.7.4.12, 2.7.4.8 | avc:NCTC10951_00756 | -
2'-Deoxyguanosine 5'-diphosphate:oxidized-thioredoxin | GDP + trdrd ⇌ H2O + dGDP + trdox | cytosol | 1.17.4.1 | avc:NCTC10951_02239 or jpo:G7058_09485 or acto:C3V41_08685 | -
Dgdp Phosphotransferase | ATP + dGDP ⇌ ADP + dGTP | cytosol | 2.7.4.6 | asla:NCTC11923_02316 | -
dGTP triphosphohydrolase | H2O + dGTP ⇌ Triphosphate + Deoxyguanosine + H+ | cytosol | 3.1.5.1 | actz:CWT12_06635 | -
ATP:deoxyguanosine 5'-phosphotransferase | ATP + Deoxyguanosine ⇌ ADP + H+ + dGMP | cytosol | 2.7.1.113 | rter:IDM49_03820 | -
2'-Deoxyguanosine 5'-monophosphate phosphohydrolase | H2O + dGMP → Phosphate + Deoxyguanosine | cytosol | 3.1.3.5 | bih:BIP78_1623 or asla:NCTC11923_00890 or fpla:A4U99_16375 or ibu:IB211_02952c | -
2'-Deoxyadenosine 5'-diphosphate:oxidized-thioredoxin | ADP + trdrd ⇌ H2O + dADP + trdox | cytosol | 1.17.4.1 | avc:NCTC10951_02239 or jpo:G7058_09485 or acto:C3V41_08685 | -
Atp:Damp Phosphotransferase | dAMP + ATP + H+ ⇌ ADP + dADP | cytosol | 2.7.4.11, 2.7.4.3 | air:NCTC12972_01417 | -
Gtp Diphosphokinase | ATP + GTP ⇌ Guanosine 5'-triphosphate,3'-diphosphate + AMP + 2 H+ | cytosol | 2.7.6.5 | ahw:NCTC11636_00280 | -
Guanosine-5'-Triphosphate,3'-Diphosphate Pyrophosphatase | H2O + Guanosine 5'-triphosphate,3'-diphosphate → Phosphate + H+ + Guanosine 3',5'-bis(diphosphate) | cytosol | 3.6.1.11, 3.6.1.40 | teh:GKE56_16120 or acq:AM609_11220 | -
Guanosine-3',5'-bis(diphosphate) 3'-pyrophosphohydrolase | Guanosine 3',5'-bis(diphosphate) + H2O → PPi + GDP | cytosol | 3.1.7.2 | ahw:NCTC11636_00280 | -
GTP diphosphohydrolase (diphosphate-forming) | H2O + GTP → GMP + PPi + 2 H+ | cytosol | 3.6.1.19, 3.6.1.8 | air:NCTC12972_00536 or gct:GC56T3_0826 | -
Guanylate Kinase | ATP + H+ + GMP ⇌ ADP + GDP | cytosol | 2.7.4.8 | avc:NCTC10951_00756 | -
5'-AMP nucleotidase | H2O + GMP ⇌ Phosphate + Guanosine | cytosol | 3.1.3.5 | bih:BIP78_1623 or asla:NCTC11923_00890 or fpla:A4U99_16375 or ibu:IB211_02952c | -
Adenylate Cyclase, Nucleus | ATP → cAMP + PPi + H+ | cytosol | 4.6.1.1 | fre:Franean1_6440 or bof:FQV39_14950 or acr:Acry_3056 or rhz:RHPLAN_22740 or lbo:LBWT_16550 or sulr:B649_05835 or ter:Tery_3412 or acq:AM609_10240 or fri:FraEuI1c_6737 or aba:Acid345_2395 or mmes:MMSR116_21660 or teh:GKE56_07695 | -
Adenosine 3',5'-Phosphate 5'-Nucleotidohydrolase, Nucleus | H2O + cAMP → AMP + H+ | cytosol | 3.1.4.17, 3.1.4.53 | rfs:C1I64_15250 or ccoh:SAMEA4530647_0482 | -
Guanylate Cyclase, Nucleus | GTP → cGMP + PPi + H+ | cytosol | 4.6.1.1, 4.6.1.2 | fre:Franean1_6440 or bof:FQV39_14950 or acr:Acry_3056 or rhz:RHPLAN_22740 or lbo:LBWT_16550 or sulr:B649_05835 or ter:Tery_3412 or acq:AM609_10240 or fri:FraEuI1c_6737 or aba:Acid345_2395 or mmes:MMSR116_21660 or teh:GKE56_07695 | -
5-carboxyamino-1-(5-phospho-D-ribosyl)imidazole carboxymutase | 5'-Phosphoribosyl-4-carboxy-5-aminoimidazole → H+ + 5-phosphoribosyl-5-carboxyaminoimidazole | cytosol | 5.4.99.18 | ard:AXF14_01760 | -
Amp Phosphoribohydrolase | H2O + AMP ⇌ alpha-D-Ribose 5-phosphate + Adenine | cytosol | 3.2.2.4 | mec:Q7C_2179 | -
Purine Nucleoside Phosphorylase | Phosphate + Adenosine ⇌ Adenine + Ribose 1-phosphate | cytosol | 2.4.2.1 | actc:CHIBA101_2275 or asla:NCTC11923_01612 or ard:AXF14_00565 | -
Deoxyadenosine:orthophosphate ribosyltransferase | Adenine + deoxyribose-1-phosphate → Phosphate + Deoxyadenosine | cytosol | 2.4.2.1 | actc:CHIBA101_2275 or asla:NCTC11923_01612 or ard:AXF14_00565 | -
Deoxyadenosine Aminohydrolase | Deoxyadenosine + H2O + H+ ⇌ Deoxyinosine + NH3 | cytosol | 3.5.4.4 | bsol:FSW04_08335 or actz:CWT12_10660 | -
ADENPRIBOSYLTRAN-RXN | PRPP + Adenine → PPi + AMP + H+ | cytosol | 2.4.2.7, 2.4.2.8 | syf:Synpcc7942_2454 or actz:CWT12_11340 or myn:MyAD_12330 or actz:CWT12_05995 | -
Inosine:Phosphate Alpha-D-Ribosyltransferase | HYXN + Ribose 1-phosphate → Phosphate + Inosine | cytosol | 2.4.2.1, 2.4.2.15 | actc:CHIBA101_2275 or asla:NCTC11923_01612 or ard:AXF14_00565 | -
Adenosine Deaminase | Adenosine + H2O + H+ ⇌ Inosine + NH3 | cytosol | 3.5.4.4 | bsol:FSW04_08335 or actz:CWT12_10660 | -
5'-AMP nucleotidase | H2O + IMP ⇌ Phosphate + Inosine | cytosol | 3.1.3.5, 3.1.3.99 | bih:BIP78_1623 or asla:NCTC11923_00890 or fpla:A4U99_16375 or ibu:IB211_02952c | -
Xanthosine:Orthophosphate Ribosyltransferase | XAN + Ribose 1-phosphate → Xanthosine + Phosphate | cytosol | 2.4.2.-, 2.4.2.1 | actc:CHIBA101_2275 or asla:NCTC11923_01612 or ard:AXF14_00565 | -
Purine Nucleoside Phosphorylase | Guanine + Ribose 1-phosphate → Guanosine + Phosphate | cytosol | 2.4.2.1, 2.4.2.15 | actc:CHIBA101_2275 or asla:NCTC11923_01612 or ard:AXF14_00565 | -
Sulfate Adenylyltransferase | APS + PPi → Sulfate + ATP | cytosol | 2.7.7.4 | dvn:HQ394_03370 or brad:BF49_4252 or cdq:BOQ54_18705 or rpa:RPA0753 or nio:NITINOP_1277 | -
Adenylylsulfate Kinase | ATP + APS ⇌ 3-phosphoadenylylsulfate + ADP + H+ | cytosol | 2.7.1.25 | dvn:HQ394_03370 or brad:BF49_4252 or cdq:BOQ54_18705 or rpa:RPA0753 or nio:NITINOP_1277 | -
Deoxyguanosine:orthophosphate ribosyltransferase | Guanine + deoxyribose-1-phosphate → Deoxyguanosine + Phosphate | cytosol | 2.4.2.1, 2.4.2.4 | actc:CHIBA101_2275 or asla:NCTC11923_01612 or ard:AXF14_00565 | -
Deoxyinosine:orthophosphate ribosyltransferase | HYXN + deoxyribose-1-phosphate → Phosphate + Deoxyinosine | cytosol | 2.4.2.1, 2.4.2.4 | actc:CHIBA101_2275 or asla:NCTC11923_01612 or ard:AXF14_00565 | -
APS:ATP adenylyltransferase | ATP + APS → AppppA + Sulfate + H+ | cytosol | 2.7.7.53 | ard:AXF14_10115 or cmed:FE773_05525 | -
P1,P4-Bis(5'-Adenosyl)-Tetraphosphate Adenylohydrolase | H2O + AppppA ⇌ ATP + AMP + H+ | cytosol | 3.6.1.17, 3.6.1.61 | tco:Theco_2395 or ruk:A4V00_00475 | -
ADP:ATP adenylyltransferase | ATP + ADP → Phosphate + H+ + AppppA | cytosol | 2.7.7.53 | ard:AXF14_10115 or cmed:FE773_05525 | -
3.6.4.9-RXN | H2O + ATP → ADP + Phosphate + H+ | cytosol | 3.6.1.15, 3.6.1.3, 3.6.1.5 | cmq:B840_02390 or pdx:Psed_6401 or aaxa:NCTC10138_00241 or ols:Olsu_1341 or aos:AXE84_04510 | -
Phosphoribosylaminoimidazole-Succinocarboxamide Synthetase | ATP + L-Aspartate + 5'-Phosphoribosyl-4-carboxy-5-aminoimidazole → ADP + Phosphate + 2 H+ + SAICAR | cytosol | 6.3.2.6 | pra:PALO_01055 or acto:C3V41_11395 | -
6-N-(1,2-Dicarboxyethyl)Amp Amp-Lyase | SAICAR ⇌ Fumarate + AICAR | cytosol | 4.3.2.2 | aos:AXE84_04435 | -
6-N-(1,2-dicarboxyethyl)AMP AMP-lyase | Adenylosuccinate ⇌ AMP + Fumarate | cytosol | 4.3.2.2 | aos:AXE84_04435 | -
10-Formyltetrahydrofolate:5'-phosphoribosyl-5-amino-4- | 10-Formyltetrahydrofolate + AICAR ⇌ FAICAR + Tetrahydrofolate | cytosol | 2.1.2.3 | ahw:NCTC11636_02526 | -
Phosphoribosylglycinamide Formyltransferase | 10-Formyltetrahydrofolate + GAR ⇌ H+ + Tetrahydrofolate + N-Formyl-GAR | cytosol | 2.1.2.2 | avc:NCTC10951_00850 | -
Phosphoribosylformylglycinamidine Synthase | H2O + ATP + L-Glutamine + N-Formyl-GAR → ADP + Phosphate + L-Glutamate + H+ + 5'-Phosphoribosylformylglycinamidine | cytosol | 6.3.5.3 | opr:Ocepr_0685 or taci:TDSAC_1210 | -
Phosphoribosylformylglycinamidine Cyclo-Ligase | 5'-Phosphoribosylformylglycinamidine + ATP ⇌ ADP + Phosphate + H+ + AIR | cytosol | 6.3.3.1 | clt:CM240_2724 or ard:AXF14_06330 | -
5-Amino-1-(5-Phospho-D-Ribosyl)Imidazole:Carbon-Dioxide Ligase (Adp-Forming) | AIR + ATP + H2CO3 → 5-phosphoribosyl-5-carboxyaminoimidazole + ADP + Phosphate + 2 H+ | cytosol | 6.3.4.18 | avc:NCTC10951_01544 | -
IMP 1,2-hydrolase (decyclizing) | FAICAR → H2O + IMP | cytosol | 2.1.2.3, 3.5.4.10 | ahw:NCTC11636_02526 | -
IMP dehydrogenase | H2O + NAD + IMP ⇌ NADH + H+ + XMP | cytosol | 1.1.1.205 | ard:AXF14_07455 or ard:AXF14_07445 or actp:B6G06_00290 | -
Gmp Synthetase | ATP + NH3 + XMP → PPi + AMP + 3 H+ + GMP | cytosol | 6.3.4.1, 6.3.5.2 | actc:CHIBA101_0682 or acq:AM609_12090 or air:NCTC12972_01009 or asla:NCTC11923_01142 or acto:C3V41_10280 | -
GMP synthase | H2O + ATP + L-Glutamine + XMP → PPi + AMP + L-Glutamate + 3 H+ + GMP | cytosol | 6.3.5.2 | actc:CHIBA101_0682 or acq:AM609_12090 or air:NCTC12972_01009 or asla:NCTC11923_01142 or acto:C3V41_10280 | -
Xanthosine 5'-Phosphate Phosphohydrolase | H2O + XMP → Phosphate + Xanthosine | cytosol | 3.1.3.5 | bih:BIP78_1623 or asla:NCTC11923_00890 or fpla:A4U99_16375 or ibu:IB211_02952c | -
ADENYLOSUCCINATE-SYNTHASE-RXN | GTP + L-Aspartate + IMP → Phosphate + GDP + 2 H+ + Adenylosuccinate | cytosol | 6.3.4.4 | ahw:NCTC11636_01434 | -
Adp-Ribose Pyrophosphatase | ADPribose + H2O → AMP + 2 H+ + ribose-5-phosphate | cytosol | 3.6.1.-, 3.6.1.13, 3.6.1.21 | dgi:Desgi_1914 | -
Diphosphate 5-Phospho-Alpha-D-Ribosyltransferase | PRPP + Guanine → PPi + H+ + GMP | cytosol | 2.4.2.22, 2.4.2.7, 2.4.2.8 | syf:Synpcc7942_2454 or actz:CWT12_11340 or myn:MyAD_12330 or actz:CWT12_05995 | -
1-(5'-Phosphoribosyl)-5-Amino-4-Imidazolecarboxamide:Pyrophosphate Phosphoribosyltransferase | 5-Amino-4-imidazolecarboxyamide + PRPP → AICAR + PPi + H+ | cytosol | 2.4.2.7 | syf:Synpcc7942_2454 or myn:MyAD_12330 or actz:CWT12_05995 | -
Hypoxanthine Phosphoribosyltransferase | PRPP + HYXN → PPi + H+ + IMP | cytosol | 2.4.2.8 | actz:CWT12_11340 | -
Xmp:Pyrophosphate Phosphoribosyltransferase | PRPP + XAN → PPi + H+ + XMP | cytosol | 2.4.2.22, 2.4.2.8 | actz:CWT12_11340 | -
P1,P4-Bis(5'-nucleosyl)-tetraphosphate nucleotidohydrolase | XppppX + H2O → H+ + XMP + XTP | cytosol | 3.6.1.17 | ruk:A4V00_00475 | -
XTP pyrophosphohydrolase | XTP + H2O → XMP + PPi + 2 H+ | cytosol | 3.6.1.-, 3.6.1.19, 3.6.1.66 | air:NCTC12972_00536 or gct:GC56T3_0826 | -
Bis(5'-Nucleosyl)-Tetraphosphatase (Asymmetrical) | GppppG + H2O → GTP + H+ + GMP | cytosol | 3.6.1.17 | ruk:A4V00_00475 | -
Adenylokinase | ATP + AMP + H+ ⇌ 2 ADP | cytosol | 2.7.4.3 | air:NCTC12972_01417 | -
5'-Nucleotidase | H2O + AMP → Phosphate + Adenosine | cytosol | 3.1.3.5 | bih:BIP78_1623 or asla:NCTC11923_00890 or fpla:A4U99_16375 or ibu:IB211_02952c | -
2'-Deoxyadenosine 5'-monophosphate phosphohydrolase | H2O + dAMP → Phosphate + Deoxyadenosine | cytosol | 3.1.3.5 | bih:BIP78_1623 or asla:NCTC11923_00890 or fpla:A4U99_16375 or ibu:IB211_02952c | -
ATP:carbamate phosphotransferase | ADP + 2 H+ + Carbamoylphosphate → ATP + CO2 + NH3 | cytosol | 2.7.2.2 | acq:AM609_02800 | -
2',3'-Cyclic GMP 3'-nucleotidohydrolase | 2',3'-Cyclic GMP + H2O ⇌ Gp + H+ | cytosol | 3.1.4.16 | ibu:IB211_02952c | -
3'-nucleotidase (GMP) | H2O + Gp → Phosphate + Guanosine | cytosol | 3.1.3.6 | ibu:IB211_02952c | -
2',3'-Cyclic AMP 3'-nucleotidohydrolase | 2',3'-Cyclic AMP + H2O ⇌ 3'-AMP + H+ | cytosol | 3.1.4.16 | ibu:IB211_02952c | -
3'-Adenosine monophosphate phosphohydrolase | H2O + 3'-AMP → Phosphate + Adenosine | cytosol | 3.1.3.6 | ibu:IB211_02952c | -
Glutamine Ribosylpyrophosphate 5-Phosphate Amidotransferase | H2O + L-Glutamine + PRPP → PPi + L-Glutamate + H+ + 5-Phosphoribosylamine | cytosol | 2.4.2.14 | ahw:NCTC11636_01387 | -
Phosphoribosylglycinamide Synthetase | 5-Phosphoribosylamine + ATP + Glycine → ADP + Phosphate + H+ + GAR | cytosol | 6.3.4.13 | actp:B6G06_08415 | -
ATP:IDP phosphotransferase | ATP + IDP ⇌ ADP + ITP | cytosol | 2.7.4.6 | asla:NCTC11923_02316 | -
Inosine 5'-triphosphate pyrophosphohydrolase | ITP + H2O → IMP + PPi + 2 H+ | cytosol | 3.6.1.-, 3.6.1.19, 3.6.1.8 | air:NCTC12972_00536 or gct:GC56T3_0826 | -
ATP:ADP phosphatransferase | → | several | - | asla:NCTC11923_02316 | - Closed in the default model.
Gdp Phosphotransferase | ATP + GDP ⇌ ADP + GTP | cytosol | 2.7.4.6 | asla:NCTC11923_02316 | -
Atp:Didp Phosphotransferase | dIDP + ATP ⇌ dITP + ADP | cytosol | 2.7.4.6 | asla:NCTC11923_02316 | -
2'-Deoxyinosine-5'-triphosphate pyrophosphohydrolase | dITP + H2O → dIMP + PPi + 2 H+ | cytosol | 3.6.1.-, 3.6.1.19 | air:NCTC12972_00536 or gct:GC56T3_0826 | -

Subsystem: Purine metabolism